AGORA2 Klebsiella michiganensis M1: Purine synthesis
Organism: Klebsiella michiganensis M1
13 reactions and 12 genes.
Reactions are grouped by the subsystem they have in other AGORA2 strains.

reaction | equation | compartment | EC | gene rule | PMID
ADSL1r: adenylsuccinate lyase | N6-(1,2-Dicarboxyethyl)-AMP <=> AMP + Fumarate | cytoplasm | 4.3.2.2 | Klebsiella_michiganensis_M1__.RAST.CDS.3269 | -
ADSL2r: adenylosuccinate lyase | (S)-2-[5-Amino-1-(5-phospho-D-ribosyl)imidazole-4-carboxamido]succinate <=> 5-Amino-1-(5-Phospho-D-ribosyl)imidazole-4-carboxamide + Fumarate | cytoplasm | 4.3.2.2 | Klebsiella_michiganensis_M1__.RAST.CDS.3269 | -
AICART: Phosphoribosylaminoimidazolecarboxamide Formyltransferase | 10-Formyltetrahydrofolate + 5-Amino-1-(5-Phospho-D-ribosyl)imidazole-4-carboxamide <=> 5-Formamido-1-(5-phospho-D-ribosyl)imidazole-4-carboxamide + 5,6,7,8-Tetrahydrofolate | cytoplasm | 2.1.2.3 | Klebsiella_michiganensis_M1__.RAST.CDS.1353 and Klebsiella_michiganensis_M1__.RAST.CDS.1353 | -
IMPC: IMP Cyclohydrolase | H2O + IMP <=> 5-Formamido-1-(5-phospho-D-ribosyl)imidazole-4-carboxamide | cytoplasm | 2.1.2.3, 3.5.4.10 | Klebsiella_michiganensis_M1__.RAST.CDS.1353 and Klebsiella_michiganensis_M1__.RAST.CDS.1353 | -
GLUPRT: Glutamine Phosphoribosyldiphosphate Amidotransferase | L-glutamine + H2O + 5-Phospho-alpha-D-ribose 1-diphosphate => L-glutamate + Diphosphate + 5-Phospho-beta-D-ribosylamine | cytoplasm | 2.4.2.14 | Klebsiella_michiganensis_M1__.RAST.CDS.5066 | -
PRAGS: phosphoribosylglycinamide synthetase | ATP + Glycine + 5-Phospho-beta-D-ribosylamine => ADP + N1-(5-Phospho-D-ribosyl)glycinamide + H+ + phosphate | cytoplasm | 6.3.4.13 | Klebsiella_michiganensis_M1__.RAST.CDS.1352 | -
GARFTi: phosphoribosylglycinamide formyltransferase, irreversible | 10-Formyltetrahydrofolate + N1-(5-Phospho-D-ribosyl)glycinamide => N2-Formyl-N1-(5-phospho-D-ribosyl)glycinamide + H+ + 5,6,7,8-Tetrahydrofolate | cytoplasm | 2.1.2.2 | Klebsiella_michiganensis_M1__.RAST.CDS.5193 | -
PRFGS: Phosphoribosylformylglycinamidine Synthase | ATP + N2-Formyl-N1-(5-phospho-D-ribosyl)glycinamide + L-glutamine + H2O => ADP + 2-(Formamido)-N1-(5-phospho-D-ribosyl)acetamidine + L-glutamate + H+ + phosphate | cytoplasm | 6.3.5.3 | Klebsiella_michiganensis_M1__.RAST.CDS.5256 and unknown gene and Klebsiella_michiganensis_M1__.RAST.CDS.5256 | -
PRAIS: phosphoribosylaminoimidazole synthase | ATP + 2-(Formamido)-N1-(5-phospho-D-ribosyl)acetamidine => ADP + 5-amino-1-(5-phospho-D-ribosyl)imidazole + 2 H+ + phosphate | cytoplasm | 6.3.3.1 | Klebsiella_michiganensis_M1__.RAST.CDS.5192 | -
AIRC4: Phosphoribosylaminoimidazole carboxylase | 5-amino-1-(5-phospho-D-ribosyl)imidazole + ATP + Bicarbonate => 5-amino-1-(5-phospho-D-ribosyl)imidazole-4-carboxylate + ADP + H+ + phosphate | cytoplasm | 4.1.1.21 | Klebsiella_michiganensis_M1__.RAST.CDS.2424 and Klebsiella_michiganensis_M1__.RAST.CDS.2425 | -
PRASCSi: phosphoribosylaminoimidazolesuccinocarboxamide synthase | 5-amino-1-(5-phospho-D-ribosyl)imidazole-4-carboxylate + L-aspartate + ATP => (S)-2-[5-Amino-1-(5-phospho-D-ribosyl)imidazole-4-carboxamido]succinate + ADP + H+ + phosphate | cytoplasm | 6.3.2.6 | Klebsiella_michiganensis_M1__.RAST.CDS.5177 | -
GART: GAR transformylase-T | ATP + Formate + N1-(5-Phospho-D-ribosyl)glycinamide => ADP + N2-Formyl-N1-(5-phospho-D-ribosyl)glycinamide + H+ + phosphate | cytoplasm | 2.1.2.- | Klebsiella_michiganensis_M1__.RAST.CDS.4546 | -
INSK: Insosine Kinase | ATP + Inosine => ADP + H+ + IMP | cytoplasm | 2.7.1.73 | Klebsiella_michiganensis_M1__.RAST.CDS.2397 | -

Genes: Klebsiella_michiganensis_M1__.RAST.CDS.3269, Klebsiella_michiganensis_M1__.RAST.CDS.1353, Klebsiella_michiganensis_M1__.RAST.CDS.2424, Klebsiella_michiganensis_M1__.RAST.CDS.2425, Klebsiella_michiganensis_M1__.RAST.CDS.5193, Klebsiella_michiganensis_M1__.RAST.CDS.4546, Klebsiella_michiganensis_M1__.RAST.CDS.5066, Klebsiella_michiganensis_M1__.RAST.CDS.2397, Klebsiella_michiganensis_M1__.RAST.CDS.1352, Klebsiella_michiganensis_M1__.RAST.CDS.5192, Klebsiella_michiganensis_M1__.RAST.CDS.5177, Klebsiella_michiganensis_M1__.RAST.CDS.5256